L-isoleucine biosynthesis in Aspergillus puulaauensis

Class: Amino-acid biosynthesis. Proteins placed by automatic annotation (unreviewed entries).

Sub-pathway: 2-oxobutanoate from L-threonine
Step 1 of 1: threonine ammonia-lyase (EC 4.3.1.19). Genes: APUU_40561S (A0A7R8AMS4)
  L-threonine = 2-oxobutanoate + NH4(+) [RHEA:22108]

Sub-pathway: L-isoleucine from 2-oxobutanoate
Step 1 of 4: acetolactate synthase (EC 2.2.1.6). Genes: ILV2_2 (APUU_40119S, A0A7R7XLF4), ILV2_1 (APUU_30902S, A0A7R8ALF2)
  2 pyruvate + H(+) = (2S)-2-acetolactate + CO2 [RHEA:25249]
Step 2 of 4: ketol-acid reductoisomerase (NADP(+)) (EC 1.1.1.86); ketol-acid reductoisomerase [NAD(P)(+)] (EC 1.1.1.383). Genes: ILV5 (APUU_30209S, A0A7R8AJP3)
  (2R)-2,3-dihydroxy-3-methylbutanoate + NADP(+) = (2S)-2-acetolactate + NADPH + H(+) [RHEA:22068]
  (2R,3R)-2,3-dihydroxy-3-methylpentanoate + NADP(+) = (S)-2-ethyl-2-hydroxy-3-oxobutanoate + NADPH + H(+) [RHEA:13493]
Step 3 of 4: dihydroxy-acid dehydratase (EC 4.2.1.9). Genes: APUU_40289S (A0A7R8ANR1), ILV3 (APUU_51315A, A0A7R8AP13)
  (2R)-2,3-dihydroxy-3-methylbutanoate = 3-methyl-2-oxobutanoate + H2O [RHEA:24809]
  (2R,3R)-2,3-dihydroxy-3-methylpentanoate = (S)-3-methyl-2-oxopentanoate + H2O [RHEA:27694]
Step 3 of 4: dihydroxy-acid dehydratase (EC 4.2.1.9). Genes: APUU_80032S (A0A7R7XZY0)
  (2R,3R)-2,3-dihydroxy-3-methylpentanoate = (S)-3-methyl-2-oxopentanoate + H2O [RHEA:27694]
  (2R)-2,3-dihydroxy-3-methylbutanoate = 3-methyl-2-oxobutanoate + H2O [RHEA:24809]

Not placed at a step:
Other members. Genes: ILV6 (APUU_70617A, A0A7R7XWL8)
